One subsystem of iYLI647 (YeastsModels), a genome-scale metabolic model of Yarrowia lipolytica CLIB122: 3 reactions and 3 genes.

1. D arabinose 1 dehydrogenase NAD, EC 1.1.1.116, 1.1.1.117
   NAD+ + D_Arabinose -> H + Nicotinamide adenine dinucleotide reduced + D Arabinono 1 4 lactone  (cytoplasm)
   Genes: YALI0F30811g

2. D arabinose 1 dehydrogenase NADP, EC 1.1.1.117
   NADP+ + D_Arabinose -> H + Nicotinamide adenine dinucleotide phosphate reduced + D Arabinono 1 4 lactone  (cytoplasm)
   Genes: YALI0A15906g

3. arabinose reductase, EC 1.1.1.2, 1.1.1.21
   H + Nicotinamide adenine dinucleotide phosphate reduced + L_Arabinose -> NADP+ + L_Arabinitol  (cytoplasm)
   Genes: YALI0D07634g

Genes: YALI0F30811g, YALI0A15906g, YALI0D07634g

Subsystem: Arabinose Metabolism